A KEGG organism pathway
Organism: Octadecabacter arcticus (Prokaryotes > Bacteria > Alphaproteobacteria > Octadecabacter)
Genes are placed on KEGG's reference pathway by orthology. The organism may not use every step.

Reaction sequence 1 (genes listed for only part of it):
1. L-Aspartate => Iminoaspartate. L-Aspartate + NAD+ <=> Iminoaspartate + NADH + H+ (R07410, EC 1.4.1.21). Catalysed by aspartate dehydrogenase: OA238_c02590. Alternatively: L-Aspartate + NADP+ <=> Iminoaspartate + NADPH + H+ (R07407, EC 1.4.1.21). Catalysed by aspartate dehydrogenase: OA238_c02590.
2. Iminoaspartate => Quinolinate. Reaction R04292. No gene is listed for this step.
3. Quinolinate => Nicotinate D-ribonucleotide. Reaction R03348. No gene is listed for this step.
4. Nicotinate D-ribonucleotide <=> Deamino-NAD+. ATP + Nicotinate D-ribonucleotide <=> Diphosphate + Deamino-NAD+ (R03005, EC 2.7.7.18). Catalysed by nicotinate-nucleotide adenylyltransferase: OA238_c31090.
5. Deamino-NAD+ => NAD+. ATP + Deamino-NAD+ + Ammonia <=> AMP + Diphosphate + NAD+ (R00189, EC 6.3.1.5). Catalysed by NAD+ synthase: nadE (OA238_c31250).

Reaction sequence 2 (genes listed for only part of it):
1. Nicotinate => 6-Hydroxynicotinate. Reaction R09473. No gene is listed for this step.
2. 6-Hydroxynicotinate => 2,5-Dihydroxypyridine. Reaction R08764. No gene is listed for this step.
3. 2,5-Dihydroxypyridine => N-Formylmaleamic acid. 2,5-Dihydroxypyridine + Oxygen <=> N-Formylmaleamic acid (R09125, EC 1.13.11.9). Catalysed by 2,5-dihydroxypyridine 5,6-dioxygenase: OA238_c08170.
4. N-Formylmaleamic acid => Maleamate. N-Formylmaleamic acid + H2O <=> Maleamate + Formate (R09126, EC 3.5.1.106). Catalysed by N-formylmaleamate deformylase: OA238_c08160.
5. Maleamate => Maleic acid. Maleic acid + Ammonia <=> Maleamate + H2O (R03540, EC 3.5.1.107). Catalysed by maleamate amidohydrolase: OA238_c08180.
6. Maleic acid <=> Fumarate (R01087, EC 5.2.1.1). Catalysed by maleate isomerase: OA238_c03510, OA238_c08150, eutA (OA238_c23640).

Further reactions:
* Succinate semialdehyde => Succinate. Succinate semialdehyde + NAD+ + H2O <=> Succinate + NADH + H+ (R00713, EC 1.2.1.16). Catalysed by succinate-semialdehyde dehydrogenase / glutarate-semialdehyde dehydrogenase: gabD1 (OA238_c14620), gabD2 (OA238_c18330), gabD3 (OA238_c35120), gabD4 (OA238_c42770).
* Succinate semialdehyde => Succinate. Succinate semialdehyde + NADP+ + H2O <=> Succinate + NADPH + H+ (R00714, EC 1.2.1.16, 1.2.1.79). Catalysed by succinate-semialdehyde dehydrogenase / glutarate-semialdehyde dehydrogenase: gabD1, gabD2, gabD3, gabD4.
* Nicotinate D-ribonucleotide <=> Nicotinate. Nicotinate D-ribonucleotide + Diphosphate + ADP + Orthophosphate <=> Nicotinate + 5-Phospho-alpha-D-ribose 1-diphosphate + ATP + H2O + H+ (R01724, EC 6.3.4.21). Catalysed by nicotinate phosphoribosyltransferase: pncB (OA238_c00120).
* Nicotinate D-ribonucleotide => Nicotinate D-ribonucleoside. Nicotinate D-ribonucleotide + H2O <=> Nicotinate D-ribonucleoside + Orthophosphate (R03346, EC 3.1.3.5). Catalysed by 5'/3'-nucleotidase: surE (OA238_c28340); 5'-nucleotidase / UDP-sugar diphosphatase: OA238_c32940.
* Nicotinate D-ribonucleoside <=> Nicotinate. Nicotinate D-ribonucleoside + Orthophosphate <=> Nicotinate + alpha-D-Ribose 1-phosphate + H+ (R02295, EC 2.4.2.1). Catalysed by purine-nucleoside phosphorylase: OA238_c04480; purine-nucleoside phosphorylase: deoD (OA238_c04360).
* Deamino-NAD+ => Nicotinate D-ribonucleotide. Deamino-NAD+ + H2O <=> AMP + Nicotinate D-ribonucleotide (R03004, EC 3.6.1.22, 3.6.1.9). Catalysed by NAD+ diphosphatase: OA238_c36240; nucleoside triphosphate diphosphatase: mazG (OA238_c22760).
* Nicotinamide => Nicotinate. Nicotinamide + H2O <=> Nicotinate + Ammonia (R01268, EC 3.5.1.19). Catalysed by nicotinamidase/pyrazinamidase: pncA (OA238_c00080).
* NAD+ => Nicotinamide D-ribonucleotide. NAD+ + H2O <=> AMP + Nicotinamide D-ribonucleotide (R00103, EC 3.6.1.22, 3.6.1.9). Catalysed by NAD+ diphosphatase: OA238_c36240; nucleoside triphosphate diphosphatase: mazG.
* Nicotinamide D-ribonucleotide <=> NAD+. ATP + Nicotinamide D-ribonucleotide <=> Diphosphate + NAD+ (R00137, EC 2.7.7.18). Catalysed by nicotinate-nucleotide adenylyltransferase: OA238_c31090.
* NAD+ => NADP+. ATP + NAD+ <=> ADP + NADP+ (R00104, EC 2.7.1.23). Catalysed by NAD+ kinase: OA238_c33240.
* NAD+ <=> NADP+. NADPH + NAD+ + H+ <=> NADP+ + NADH + H+ (R13176, EC 7.1.1.1). Catalysed by proton-translocating NAD(P)+ transhydrogenase subunit alpha: pntA1 (OA238_160p1190), pntA2 (OA238_c25440); proton-translocating NAD(P)+ transhydrogenase subunit beta: pntB1 (OA238_160p1200), pntB2 (OA238_c25430).
* Nicotinamide D-ribonucleotide => Nicotinate D-ribonucleotide. Nicotinamide D-ribonucleotide + H2O <=> Nicotinate D-ribonucleotide + Ammonia (R02322, EC 3.5.1.42). Catalysed by nicotinamide-nucleotide amidase: OA238_c19140.
* Nicotinamide D-ribonucleotide => Nicotinamide-beta-riboside. Nicotinamide D-ribonucleotide + H2O <=> Nicotinamide-beta-riboside + Orthophosphate (R02323, EC 3.1.3.5). Catalysed by 5'/3'-nucleotidase: surE; 5'-nucleotidase / UDP-sugar diphosphatase: OA238_c32940.
* Nicotinamide-beta-riboside <=> Nicotinamide. Nicotinamide-beta-riboside + Orthophosphate <=> Nicotinamide + alpha-D-Ribose 1-phosphate (R02294, EC 2.4.2.1). Catalysed by purine-nucleoside phosphorylase: OA238_c04480; purine-nucleoside phosphorylase: deoD.

Name of this pathway: Nicotinate and nicotinamide metabolism - Octadecabacter arcticus
KEGG pathway oar00760
Class: Metabolism > Metabolism of cofactors and vitamins
